Pathway: Lysine degradation - Candidatus Nitrosopumilus sediminis
KEGG pathway nir00310
Organism: Candidatus Nitrosopumilus sediminis (Prokaryotes > Archaea > Nitrososphaerota > Nitrosopumilus)
The steps and any description are KEGG's general ones. This genome's genes are matched to them by orthology.
Class: Metabolism > Amino acid metabolism

Reactions:
  (S)-2-Hydroxyglutarate => 2-Oxoglutarate. (S)-2-Hydroxyglutarate + Quinone <=> 2-Oxoglutarate + Hydroquinone (R12217, EC 1.1.5.13). Catalysed by (S)-2-hydroxyglutarate dehydrogenase: NSED_02120.
  Acetoacetyl-CoA => Acetyl-CoA. 2 Acetyl-CoA <=> CoA + Acetoacetyl-CoA (R00238, EC 2.3.1.9). Catalysed by acetyl-CoA C-acetyltransferase: NSED_04630, NSED_08890.
